Protein biosynthesis > organelle machinery > translation termination
Ceratophyllum demersum, MapMan bin assignment (PLAZA 5.0)

Identifier: 17.7.5
Parent bin: Protein biosynthesis > organelle machinery
Child terms with annotated genes: Protein biosynthesis > organelle machinery > translation termination > peptide chain release factor (PrfA) (2); Protein biosynthesis > organelle machinery > translation termination > peptide chain release factor (PrfB) (3); Protein biosynthesis > organelle machinery > translation termination > ribosome recycling factor (RRF) (4)

Protein biosynthesis > organelle machinery > translation termination > peptide chain release factor (PrfA) (2):
CDE01G0062, CDE01G0340

Protein biosynthesis > organelle machinery > translation termination > peptide chain release factor (PrfB) (3):
CDE08G1323 CDE09G0031 CDE07G1999

Protein biosynthesis > organelle machinery > translation termination > ribosome recycling factor (RRF) (4):
CDE05G1433, CDE10G0505, CDE10G0583, CDE04G1068
